# Cell wall organisation > cutin and suberin > export > cuticular lipid transfer accessory factor (LTPG)

Organism: Carica papaya
Source: MapMan bin assignment (PLAZA 5.0)

Genes assigned to this bin (1):
- Cpa.g.sc808.3

Identifier: 21.9.4.4
Parent bin: Cell wall organisation > cutin and suberin > export
